phaeogem Aureococcus anophagefferens: partial TCA cycle (obligate autotrophs)
Organism: Aureococcus anophagefferens
5 reactions and 14 genes.

1. (S)-Malate hydro-lyase (FUMHYDR-RXN)
   (S)-malate <-> fumarate + H2O  (cytosol)
   Genes: (EGB09440) or (EGB10343) or (EGB02113) or (EGB12613 and EGB12476)

2. RXN-14971
   an electron-transfer quinone + succinate <-> an electron-transfer quinol + fumarate  (cytosol)
   Genes: (EGB06597) or (EGB06691)

3. IDH (ambiguous) (ISOCITDEH-RXN)
   D-threo-isocitrate + NADP+ <-> 2-oxoglutarate + CO2 + NADPH  (cytosol)
   Genes: (EGB13052) or (EGB08957) or (EGB06215)

4. phosphoenolpyruvate carboxylase (PEPCARBOX-RXN)
   phosphoenolpyruvate + hydrogencarbonate -> phosphate + oxaloacetate  (cytosol)
   Genes: (EGB09197) or (EGB08018)

5. Citrate oxaloacetate-lyase ((pro-3S)-CH2COO- -> acetyl-CoA) (CITSYN-RXN)
   acetyl-CoA + H2O + oxaloacetate -> citrate + CoA + H+  (cytosol)
   Genes: (EGB10485) or (EGB07296)

Genes: EGB10485, EGB07296, EGB09440, EGB10343, EGB02113, EGB12613, EGB12476, EGB13052, EGB08957, EGB06215, EGB09197, EGB08018, EGB06597, EGB06691